Organism: Homo sapiens

Components:
- LRPAP1 (Alpha-2-macroglobulin receptor-associated protein, UniProt P30533)
- VLDLR (Very low-density lipoprotein receptor, UniProt P98155)

hu.MAP: huMAP3_13192.1
Evidence: machine learning method evidence used in automatic assertion (ECO:0008004)

Complex: Predicted complex LRPAP1-VLDLR
Complex Portal accession: CPX-15539